One subsystem of EMBL GEMs Bacillus vietnamensis NBRC 101237, a genome-scale metabolic model of Bacillus vietnamensis NBRC 101237: 5 reactions and 6 genes.
The model file names no subsystems; reactions are grouped by the subsystem or pathway that their identifiers have in BiGG, VMH, KEGG or MetaCyc, so a group may be only a fragment of its pathway.

reaction | equation | compartment | EC | gene rule | PMID
Isocitrate lyase | Isocitrate -> Glyoxylate + Succinate | cytosol | 4.1.3.1 | WP_061810354.1 | -
Malate synthase | Acetyl-CoA + Glyoxylate + H2O -> Coenzyme A + H+ + L-Malate | cytosol | 2.3.3.9 | WP_061810353.1 | -
Malic enzyme (NADP) | L-Malate + Nicotinamide adenine dinucleotide phosphate -> CO2 + Nicotinamide adenine dinucleotide phosphate - reduced + Pyruvate | cytosol | 1.1.1.40 | BN987_RS02730 [WP_034756923_1] | -
Inorganic diphosphatase | H2O + Diphosphate -> H+ + 2 Phosphate | cytosol | 3.6.1.1 | WP_061809475.1 or WP_061810423.1 | -
Phosphoenolpyruvate carboxykinase | ATP + Oxaloacetate -> ADP + CO2 + Phosphoenolpyruvate | cytosol | 4.1.1.49 | WP_061810770.1 | -

Genes: WP_061810354.1, WP_061810353.1, BN987_RS02730, WP_061809475.1, WP_061810423.1, WP_061810770.1

Subsystem: Anaplerotic Reactions